A KEGG organism pathway
Organism: Maricaulis maris (Prokaryotes > Bacteria > Alphaproteobacteria > Maricaulis)
The steps and any description are KEGG's general ones. This genome's genes are matched to them by orthology.
Only part of this genome's gene assignments is listed here.

[Genes]
Mmar10_3001: chaperone protein DnaK [K04043]
Mmar10_0604: chaperonin GroEL [K04077; EC 5.6.1.7]

This pathway is Integrated stress response (ISR) signaling pathway - Maricaulis maris.
KEGG pathway mmr04156
Class: Cellular Processes > Cell growth and death
